Vesicle trafficking > multi-pathway trafficking regulation > clathrin coated vesicle (CCV) machinery > AP-4 vacuole cargo adaptor complex
Oryza sativa Japonica Group, MapMan bin assignment (MapMan store resource 541)

Identifier: 22.5.1.5
Parent bin: Vesicle trafficking > multi-pathway trafficking regulation > clathrin coated vesicle (CCV) machinery
Child terms with annotated genes: Vesicle trafficking > multi-pathway trafficking regulation > clathrin coated vesicle (CCV) machinery > AP-4 vacuole cargo adaptor complex > large subunit epsilon (AP4E) (1); Vesicle trafficking > multi-pathway trafficking regulation > clathrin coated vesicle (CCV) machinery > AP-4 vacuole cargo adaptor complex > large subunit beta (AP4B) (1); Vesicle trafficking > multi-pathway trafficking regulation > clathrin coated vesicle (CCV) machinery > AP-4 vacuole cargo adaptor complex > medium subunit mu (AP4M) (1); Vesicle trafficking > multi-pathway trafficking regulation > clathrin coated vesicle (CCV) machinery > AP-4 vacuole cargo adaptor complex > small subunit sigma (AP4S) (2)

Vesicle trafficking > multi-pathway trafficking regulation > clathrin coated vesicle (CCV) machinery > AP-4 vacuole cargo adaptor complex > large subunit epsilon (AP4E) (1):
LOC4324331

Vesicle trafficking > multi-pathway trafficking regulation > clathrin coated vesicle (CCV) machinery > AP-4 vacuole cargo adaptor complex > large subunit beta (AP4B) (1):
- LOC4326687 (beta-adaptin-like protein A)

Vesicle trafficking > multi-pathway trafficking regulation > clathrin coated vesicle (CCV) machinery > AP-4 vacuole cargo adaptor complex > medium subunit mu (AP4M) (1):
- LOC4343931 (AP-4 complex subunit mu)

Vesicle trafficking > multi-pathway trafficking regulation > clathrin coated vesicle (CCV) machinery > AP-4 vacuole cargo adaptor complex > small subunit sigma (AP4S) (2):
LOC4348463, LOC4345488
